# Ascorbate and aldarate metabolism - Thermobaculum terrenum
KEGG pathway ttr00053
Organism: Thermobaculum terrenum (Prokaryotes > Bacteria > Chloroflexota > Thermobaculum)
Genes are placed on KEGG's reference pathway by orthology. The organism may not use every step.
Class: Metabolism > Carbohydrate metabolism

Reactions
- UDP-glucose => UDP-glucuronate. UDP-glucose + H2O + 2 NAD+ <=> UDP-glucuronate + 2 NADH + 2 H+ (R00286, EC 1.1.1.22). Catalysed by UDPglucose 6-dehydrogenase: Tter_0698, Tter_1130.
- beta-D-Glucuronoside => D-Glucuronate. H2O + beta-D-Glucuronoside <=> D-Glucuronate + Alcohol (R01478, EC 3.2.1.31). Catalysed by beta-glucuronidase: Tter_2447.
- L-Gulonate <=> L-Gulono-1,4-lactone. L-Gulono-1,4-lactone + H2O <=> L-Gulonate (R02933, EC 3.1.1.17). Catalysed by gluconolactonase: Tter_2396.
- GDP-mannose <=> GDP-L-galactose (R00889, EC 5.1.3.18). Catalysed by GDP-D-mannose 3', 5'-epimerase: Tter_1172.
- L-Galactose => L-Galactono-1,4-lactone. L-Galactose + NAD+ <=> L-Galactono-1,4-lactone + NADH + H+ (R07675, EC 1.1.1.122). Catalysed by D-threo-aldose 1-dehydrogenase: Tter_0272.
- D-Galacturonate => D-Galactaro-1,5-lactone. D-Galacturonate + NAD+ <=> D-Galactaro-1,5-lactone + NADH + H+ (R10841, EC 1.1.1.203). Catalysed by uronate dehydrogenase: Tter_1729.
- D-Galactaro-1,4-lactone <=> 5-Dehydro-4-deoxy-D-glucarate (R10847, EC 5.5.1.27). Catalysed by D-galactarolactone cycloisomerase: Tter_2214.
- GDP-mannose <=> GDP-L-gulose (R07672, EC 5.1.3.18). Catalysed by GDP-D-mannose 3', 5'-epimerase: Tter_1172.
- GDP-L-gulose <=> GDP-L-galactose (R07673, EC 5.1.3.-). Catalysed by GDP-D-mannose 3', 5'-epimerase: Tter_1172.
- 2-Dehydro-3-deoxy-D-xylonate <=> 2,5-Dioxopentanoate. 2-Dehydro-3-deoxy-D-xylonate <=> 2,5-Dioxopentanoate + H2O (R09186, EC 4.2.1.141). Catalysed by 2-dehydro-3-deoxy-D-arabinonate dehydratase: Tter_0269.
